Carnitine metabolism in Pseudomonas frederiksbergensis

Class: Amine and polyamine metabolism. Proteins placed by automatic annotation (unreviewed entries).

Member: carnitine 3-dehydrogenase (EC 1.1.1.108). Genes: BLL42_15865 (A0A1J0EMS8), BK666_22190 (A0A423JYQ1)
  carnitine + NAD(+) = 3-dehydrocarnitine + NADH + H(+) [RHEA:19265]
